External stimuli response > pathogen > pattern-triggered immunity (PTI) network > fungal elicitor response
Schrenkiella parvula, MapMan bin assignment (PLAZA 5.0)

Identifier: 26.9.1.2
Parent bin: External stimuli response > pathogen > pattern-triggered immunity (PTI) network
Child terms with annotated genes: External stimuli response > pathogen > pattern-triggered immunity (PTI) network > fungal elicitor response > CERK1-LYK5 chitin receptor complex (2); External stimuli response > pathogen > pattern-triggered immunity (PTI) network > fungal elicitor response > chitin receptor protein kinase (CEBiP) (1); External stimuli response > pathogen > pattern-triggered immunity (PTI) network > fungal elicitor response > protein kinase (PBL27/RLCK185) (3)

External stimuli response > pathogen > pattern-triggered immunity (PTI) network > fungal elicitor response > CERK1-LYK5 chitin receptor complex (2):
- Sp3g00220
- Sp3g19650

External stimuli response > pathogen > pattern-triggered immunity (PTI) network > fungal elicitor response > chitin receptor protein kinase (CEBiP) (1):
- Sp3g30450

External stimuli response > pathogen > pattern-triggered immunity (PTI) network > fungal elicitor response > protein kinase (PBL27/RLCK185) (3):
- Sp6g25720
- Sp6g30820
- Sp6g39780
